Organism: Herbiconiux flava. Proteins placed by automatic annotation (unreviewed entries).

Member: glycine hydroxymethyltransferase (EC 2.1.2.1). Genes: glyA (BJ984_001548, A0A852SNL0)
  (6R)-5,10-methylene-5,6,7,8-tetrahydrofolate + glycine + H2O = (6S)-5,6,7,8-tetrahydrofolate + L-serine [RHEA:15481]
Member: methylenetetrahydrofolate dehydrogenase (NADP(+)) (EC 1.5.1.5); methenyltetrahydrofolate cyclohydrolase (EC 3.5.4.9). Genes: folD (BJ984_001549, A0A852SNG9)
  (6R)-5,10-methylene-5,6,7,8-tetrahydrofolate + NADP(+) = (6R)-5,10-methenyltetrahydrofolate + NADPH [RHEA:22812]
  (6R)-5,10-methenyltetrahydrofolate + H2O = (6R)-10-formyltetrahydrofolate + H(+) [RHEA:23700]
Other members. Genes: BJ984_003110 (A0A852ST60)

Pathway: tetrahydrofolate interconversion (one-carbon metabolism) in Herbiconiux flava.
